A KEGG organism pathway
Organism: Halopseudomonas pelagia (Prokaryotes > Bacteria > other Gammaproteobacteria > Halopseudomonas)
Projected from a reference pathway through KEGG orthologs, so not all of it need apply to this organism.

## Reactions
* Succinate + Quinone => Fumarate + Hydroquinone. Quinone + Succinate <=> Hydroquinone + Fumarate (R02164, EC 1.3.5.1). Catalysed by succinate dehydrogenase flavoprotein subunit: EAO82_10760; succinate dehydrogenase iron-sulfur subunit: EAO82_10765; succinate dehydrogenase cytochrome b subunit: sdhC (EAO82_10750); succinate dehydrogenase membrane anchor subunit: sdhD (EAO82_10755).

## Other genes on the map
* EAO82_18865: NAD(P)/FAD-dependent oxidoreductase [K03885; EC 1.6.5.9]
* petA (EAO82_18280): ubiquinol-cytochrome c reductase iron-sulfur subunit [K00411; EC 7.1.1.8]
* EAO82_18275: cytochrome bc complex cytochrome b subunit [K00412]
* EAO82_18270: cytochrome c1 [K00413]
* EAO82_01080: protoheme IX farnesyltransferase [K02257; EC 2.5.1.141]
* EAO82_01055: cytochrome c oxidase subunit 3 [K02276; EC 7.1.1.9]
* ctaD (EAO82_01045): cytochrome c oxidase subunit I [K02274; EC 7.1.1.9]
* ctaD (EAO82_06025): cytochrome c oxidase subunit I [K15408; EC 7.1.1.9]
* coxB (EAO82_06020): cytochrome c oxidase subunit II [K02275; EC 7.1.1.9]
* coxB (EAO82_01040): cytochrome c oxidase subunit II [K02275; EC 7.1.1.9]
* EAO82_01050: cytochrome c oxidase assembly protein [K02258]
* EAO82_01075: heme A synthase [K02259; EC 1.17.99.9]
* ccoN (EAO82_09600): cytochrome-c oxidase, cbb3-type subunit I [K00404; EC 7.1.1.9]
* ccoO (EAO82_09595): cytochrome-c oxidase, cbb3-type subunit II [K00405]
* EAO82_09590: cbb3-type cytochrome c oxidase subunit 3 [K00407]
* ccoP (EAO82_09585): cytochrome-c oxidase, cbb3-type subunit III [K00406]
* EAO82_20205: cytochrome ubiquinol oxidase subunit I [K00425; EC 7.1.1.7]
* cydB (EAO82_20200): cytochrome d ubiquinol oxidase subunit II [K00426; EC 7.1.1.7]
* EAO82_09325: calcium channel protein [K08738]
* EAO82_02425: cytochrome C biogenesis protein CcsA [K08738]
* atpA (EAO82_02130): F0F1 ATP synthase subunit alpha [K02111; EC 7.1.2.2, 7.2.2.1]
* atpD (EAO82_02140): F0F1 ATP synthase subunit beta [K02112; EC 7.1.2.2, 7.2.2.1]
* EAO82_02135: F0F1 ATP synthase subunit gamma [K02115]
* EAO82_02125: F0F1 ATP synthase subunit delta [K02113]
* EAO82_02145: F0F1 ATP synthase subunit epsilon [K02114]
* EAO82_02110: F0F1 ATP synthase subunit A [K02108]
* EAO82_02120: F0F1 ATP synthase subunit B [K02109]
* EAO82_02115: F0F1 ATP synthase subunit C [K02110]
* EAO82_17285: inorganic diphosphatase [K01507; EC 3.6.1.1]
* ppk1 (EAO82_20725): polyphosphate kinase 1 [K00937; EC 2.7.4.1]
* ppk2 (EAO82_11040): polyphosphate kinase 2 [K22468; EC 2.7.4.34]

Name of this pathway: Oxidative phosphorylation - Halopseudomonas pelagia
KEGG pathway hpeg00190
Class: Metabolism > Energy metabolism

## Modules complete in this genome
* Cytochrome c oxidase, cbb3-type (M00156)
* Succinate dehydrogenase, prokaryotes (M00149)
* Cytochrome bc1 complex respiratory unit (M00151)
* Cytochrome c oxidase, prokaryotes (M00155)
* F-type ATPase, prokaryotes and chloroplasts (M00157)
